L-asparagine biosynthesis in Aphis glycines

Class: Amino-acid biosynthesis. Proteins placed by automatic annotation (unreviewed entries).

Sub-pathway: L-asparagine from L-aspartate (L-Gln route)
Step 1 of 1: asparagine synthase (glutamine-hydrolyzing) (EC 6.3.5.4). Genes: AGLY_012545 (A0A6G0T8Z7)
  L-aspartate + L-glutamine + ATP + H2O = L-asparagine + L-glutamate + AMP + diphosphate + H(+) [RHEA:12228]
